Organism: Populus trichocarpa
Source: MapMan bin assignment (PLAZA 5.0)

Genes assigned to this bin (1):
- LOC7485181 (uncharacterized LOC7485181)

MapMan bin: Protein modification > lipidation > glycophosphatidylinositol (GPI) anchor addition > GPI pre-assembly > N-acetylglucosaminyl-phosphatidylinositol de-N-acetylase (PIG-L)
Identifier: 18.3.4.1.2
Parent bin: Protein modification > lipidation > glycophosphatidylinositol (GPI) anchor addition > GPI pre-assembly
